Streptomycin biosynthesis - Martelella mediterranea
KEGG pathway mmed00521
Organism: Martelella mediterranea (Prokaryotes > Bacteria > Alphaproteobacteria > Martelella)
Derived from the reference map by orthology, which does not show that the pathway is active here.
Class: Metabolism > Biosynthesis of other secondary metabolites

dTDP-L-Rha biosynthesis, Glc-1P => dTDP-L-Rha (module M00793, complete in this genome):
1. D-Glucose 1-phosphate => dTDP-glucose. dTTP + D-Glucose 1-phosphate <=> Diphosphate + dTDP-glucose (R02328, EC 2.7.7.24). Catalysed by glucose-1-phosphate thymidylyltransferase: rmlA1 (Mame_00246).
2. dTDP-glucose => dTDP-4-oxo-6-deoxy-D-glucose. dTDP-glucose <=> dTDP-4-oxo-6-deoxy-D-glucose + H2O (R06513, EC 4.2.1.46). Catalysed by dTDP-glucose 4,6-dehydratase: rffG (Mame_00248).
3. dTDP-4-oxo-6-deoxy-D-glucose <=> dTDP-4-dehydro-beta-L-rhamnose (R06514, EC 5.1.3.13). Catalysed by dTDP-4-dehydrorhamnose 3,5-epimerase: rfbC (Mame_00249).
4. dTDP-4-dehydro-beta-L-rhamnose => dTDP-L-rhamnose. dTDP-L-rhamnose + NADP+ <=> dTDP-4-dehydro-beta-L-rhamnose + NADPH + H+ (R02777, EC 1.1.1.133). Catalysed by dTDP-4-dehydrorhamnose reductase: rfbD (Mame_00247).

Further reactions:
* D-Glucose 1-phosphate <=> D-Glucose 6-phosphate (R08639, EC 5.4.2.2). Catalysed by phosphoglucomutase: pgm (Mame_03845).
* 1D-myo-Inositol 3-phosphate => myo-Inositol. 1D-myo-Inositol 3-phosphate + H2O <=> myo-Inositol + Orthophosphate (R01187, EC 3.1.3.25). Catalysed by myo-inositol-1(or 4)-monophosphatase: suhB_1 (Mame_00301), suhB_2 (Mame_01218), suhB_3 (Mame_01865), suhB_4 (Mame_01866), suhB_6 (Mame_03505).
* myo-Inositol => 2,4,6/3,5-Pentahydroxycyclohexanone. myo-Inositol + NAD+ <=> 2,4,6/3,5-Pentahydroxycyclohexanone + NADH + H+ (R01183, EC 1.1.1.18). Catalysed by myo-inositol 2-dehydrogenase / D-chiro-inositol 1-dehydrogenase: idhA (Mame_02148).
* D-Glucose => D-Glucose 6-phosphate. ATP + D-Glucose <=> ADP + D-Glucose 6-phosphate (R00299, EC 2.7.1.2). Catalysed by glucokinase: glk (Mame_01264).

Modules complete in this genome:
* dTDP-L-Rha biosynthesis, Glc-1P => dTDP-L-Rha (M00793)
